IMP biosynthesis via de novo pathway in Enteractinococcus helveticum

Class: Purine metabolism. Proteins placed by automatic annotation (unreviewed entries).

Sub-pathway: IMP from 5-formamido-1-(5-phospho-D-ribosyl)imidazole-4-carboxamide
Step 1 of 1: IMP cyclohydrolase (EC 3.5.4.10); phosphoribosylaminoimidazolecarboxamide formyltransferase (EC 2.1.2.3). Genes: purH (A6F49_12290, A0A1B7LY09)
  IMP + H2O = 5-formamido-1-(5-phospho-D-ribosyl)imidazole-4-carboxamide [RHEA:18445]
  (6R)-10-formyltetrahydrofolate + 5-amino-1-(5-phospho-beta-D-ribosyl)imidazole-4-carboxamide = 5-formamido-1-(5-phospho-D-ribosyl)imidazole-4-carboxamide + (6S)-5,6,7,8-tetrahydrofolate [RHEA:22192]

Sub-pathway: N(1)-(5-phospho-D-ribosyl)glycinamide from 5-phospho-alpha-D-ribose 1-diphosphate
Step 2 of 2: phosphoribosylamine--glycine ligase (EC 6.3.4.13). Genes: purD (A6F49_14790, A0A1B7LVT4)
  5-phospho-beta-D-ribosylamine + glycine + ATP = N(1)-(5-phospho-beta-D-ribosyl)glycinamide + ADP + phosphate + H(+) [RHEA:17453]

Sub-pathway: N(2)-formyl-N(1)-(5-phospho-D-ribosyl)glycinamide from N(1)-(5-phospho-D-ribosyl)glycinamide (10-formyl THF route)
Step 1 of 1: phosphoribosylglycinamide formyltransferase 1 (EC 2.1.2.2). Genes: purN (A6F49_12285, A0A1B7LY65)
  N(1)-(5-phospho-beta-D-ribosyl)glycinamide + (6R)-10-formyltetrahydrofolate = N(2)-formyl-N(1)-(5-phospho-beta-D-ribosyl)glycinamide + (6S)-5,6,7,8-tetrahydrofolate + H(+) [RHEA:15053]

Sub-pathway: 5-amino-1-(5-phospho-D-ribosyl)imidazole from N(2)-formyl-N(1)-(5-phospho-D-ribosyl)glycinamide
Step 1 of 2: phosphoribosylformylglycinamidine synthase (EC 6.3.5.3). Genes: purS (A6F49_02830, A0A1B7M3C5), purL (A6F49_02820, A0A1B7M3D3)
  N(2)-formyl-N(1)-(5-phospho-beta-D-ribosyl)glycinamide + L-glutamine + ATP + H2O = 2-formamido-N(1)-(5-O-phospho-beta-D-ribosyl)acetamidine + L-glutamate + ADP + phosphate + H(+) [RHEA:17129]
Step 2 of 2: phosphoribosylformylglycinamidine cyclo-ligase (EC 6.3.3.1). Genes: purM (A6F49_14760, A0A1B7LVV7)
  2-formamido-N(1)-(5-O-phospho-beta-D-ribosyl)acetamidine + ATP = 5-amino-1-(5-phospho-beta-D-ribosyl)imidazole + ADP + phosphate + H(+) [RHEA:23032]

Sub-pathway: 5-amino-1-(5-phospho-D-ribosyl)imidazole-4-carboxylate from 5-amino-1-(5-phospho-D-ribosyl)imidazole (N5-CAIR route)
Step 1 of 2: 5-(carboxyamino)imidazole ribonucleotide synthase (EC 6.3.4.18). Genes: purK (A6F49_12685, A0A1B7LY80)
  5-amino-1-(5-phospho-beta-D-ribosyl)imidazole + hydrogencarbonate + ATP = 5-carboxyamino-1-(5-phospho-D-ribosyl)imidazole + ADP + phosphate + 2 H(+) [RHEA:19317]
Step 2 of 2: 5-(carboxyamino)imidazole ribonucleotide mutase (EC 5.4.99.18). Genes: purE (A6F49_12680, A0A1B7LY75)
  5-carboxyamino-1-(5-phospho-D-ribosyl)imidazole + H(+) = 5-amino-1-(5-phospho-D-ribosyl)imidazole-4-carboxylate [RHEA:13193]

Sub-pathway: 5-amino-1-(5-phospho-D-ribosyl)imidazole-4-carboxamide from 5-amino-1-(5-phospho-D-ribosyl)imidazole-4-carboxylate
Step 1 of 2: phosphoribosylaminoimidazolesuccinocarboxamide synthase (EC 6.3.2.6). Genes: purC (A6F49_14795, A0A1B7LVT6)
  5-amino-1-(5-phospho-D-ribosyl)imidazole-4-carboxylate + L-aspartate + ATP = (2S)-2-[5-amino-1-(5-phospho-beta-D-ribosyl)imidazole-4-carboxamido]succinate + ADP + phosphate + 2 H(+) [RHEA:22628]

Sub-pathway: formate from 10-formyl-5,6,7,8-tetrahydrofolate
Step 1 of 1: formyltetrahydrofolate deformylase (EC 3.5.1.10). Genes: purU (A6F49_12330, A0A1B7LY01), purU (A6F49_05035, A0A1B7M294), purU (A6F49_05090, A0A1B7M2E5)
  (6R)-10-formyltetrahydrofolate + H2O = (6S)-5,6,7,8-tetrahydrofolate + formate + H(+) [RHEA:19833]
